AMP biosynthesis via de novo pathway in Mogibacterium kristiansenii

Class: Purine metabolism. Proteins placed by automatic annotation (unreviewed entries).

Sub-pathway: AMP from IMP
Step 1 of 2: adenylosuccinate synthase (EC 6.3.4.4). Genes: purA (FYJ65_05480, A0A6N7XMJ6)
  IMP + L-aspartate + GTP = N(6)-(1,2-dicarboxyethyl)-AMP + GDP + phosphate + 2 H(+) [RHEA:15753]
Step 2 of 2: adenylosuccinate lyase (EC 4.3.2.2). Genes: FYJ65_01625 (A0A6N7XFQ2)
  (2S)-2-[5-amino-1-(5-phospho-beta-D-ribosyl)imidazole-4-carboxamido]succinate = 5-amino-1-(5-phospho-beta-D-ribosyl)imidazole-4-carboxamide + fumarate [RHEA:23920]
  N(6)-(1,2-dicarboxyethyl)-AMP = fumarate + AMP [RHEA:16853]
